# Crtc1
Organism: Mus musculus (translated from human by orthology)
Evidence: text mining, prediction, high-throughput screens or automatic expansion of pathway diagrams; not curated as such by hand
Identifier: Q68ED7
Protein name: CREB-regulated transcription coactivator 1

Text-mined or predicted regulation:
1. Map3k12 (Mitogen-activated protein kinase kinase kinase 12) acts on Crtc1 [Sparser; PMID 20940047]
2. Pak4 (Serine/threonine-protein kinase PAK 4) acts on Crtc1 [Sparser; PMID 34125184]
3. Ncor1 induces transcription of Crtc1 [ExTRI; PMID 21179166]
4. Nfatc4 (Nuclear factor of activated T-cells, cytoplasmic 4) induces transcription of Crtc1 [ExTRI; PMID 21986493]
5. Rbpj (Recombining binding protein suppressor of hairless) induces transcription of Crtc1 [ExTRI; PMID 25071166]
6. Transcription factors without a cited paper, each regulates transcription of Crtc1: Ascl1, Atf7, Bhlhe22, Clock, Erg, Etv1, Fli1, Gm28047, Kdm5b, Klf1, Klf9, Mycn, Mynn, Myod1, Neurod1, Nr2f1, Nr3c1, Pax8, Prdm14, Snai2, Twist1, Zbtb7a, Znf740 [ReMap, DoRothEA confidence D]; Ctcf, E2f1, Esr1, Fos, Foxa1, Gata3, Hnf4a, Sox2, Tal1 [PAZAR, DoRothEA confidence D]; Egr1, Tfap2c [PAZAR, ReMap, DoRothEA confidence B]; Hsf1 [HOCOMOCO, JASPAR, ReMap, DoRothEA confidence C]; Maz [ARACNe-GTEx, ReMap, DoRothEA confidence C]; Nrf1 [ARACNe-GTEx, ENCODE-proximal, HOCOMOCO, JASPAR, ReMap, DoRothEA confidence B]; Tfap4 [HOCOMOCO, ReMap, DoRothEA confidence C]; Vdr [JASPAR, PAZAR, DoRothEA confidence C]; Znf24 [JASPAR, ReMap, DoRothEA confidence C]; Znf263 [HOCOMOCO, JASPAR, PAZAR, ReMap, DoRothEA confidence B]
7. Phosphorylation at Ser172 by Map3k12 [Sparser; PMID 20940047]